Folate Metabolism in Spiroplasma syrphidicola EA 1
Subsystem of EMBL GEMs Spiroplasma syrphidicola EA 1, a genome-scale metabolic model of Spiroplasma syrphidicola EA 1. It holds 6 reactions and 3 genes.
The model file names no subsystems; reactions are grouped by the subsystem or pathway that their identifiers have in BiGG, VMH, KEGG or MetaCyc, so a group may be only a fragment of its pathway.

- ATP + Formate + 5,6,7,8-Tetrahydrofolate → 10-Formyltetrahydrofolate + ADP + Phosphate in the cytosol. Formate-tetrahydrofolate ligase (EC 6.3.4.3), encoded by WP_016340858.1 or WP_016340859.1.
- H2O + 5,10-Methenyltetrahydrofolate ⇌ 10-Formyltetrahydrofolate + H+ in the cytosol. Methenyltetrahydrofolate cyclohydrolase (EC 3.5.4.9), encoded by WP_016340858.1 or WP_016340859.1.
- Glycolaldehyde + H2O + NAD+ → Glycolate + 2 H+ + NADH in the cytosol. Glycolaldehyde dehydrogenase (EC 1.2.1.21), no gene assigned.
- 5,10-Methylenetetrahydrofolate + NADP+ ⇌ 5,10-Methenyltetrahydrofolate + NADPH in the cytosol. Methylenetetrahydrofolate dehydrogenase (NADP) (EC 1.5.1.5), encoded by WP_016340859.1.
- 7,8-Dihydrofolate + NADP+ ⇌ NADPH + Folate in the cytosol. Dihydrofolate reductase, encoded by WP_016340615.1.
- NADPH + Folate → 7,8-Dihydrofolate + NADP+ in the cytosol. Folate reductase (EC 1.5.1.3), encoded by WP_016340615.1.